Cellular respiration > oxidative phosphorylation > NADH dehydrogenase complex > non-core modules > component NduFS5
Utricularia gibba, MapMan bin assignment (PLAZA 5.0)

Identifier: 2.4.1.4.4
Parent bin: Cellular respiration > oxidative phosphorylation > NADH dehydrogenase complex > non-core modules

Genes assigned to this bin (1):
- unitig_0.g663
